Organism: Methanothermobacter tenebrarum. Proteins placed by automatic annotation (unreviewed entries).

Member: 7-carboxy-7-deazaguanine synthase (EC 4.3.99.3). Genes: queE (DPC56_02160, A0A328PED4)
  6-carboxy-5,6,7,8-tetrahydropterin + H(+) = 7-carboxy-7-carbaguanine + NH4(+) [RHEA:27974]
Member: 7-cyano-7-deazaguanine synthase (EC 6.3.4.20). Genes: queC (DPC56_01600, A0A328PG93)
  7-carboxy-7-carbaguanine + NH4(+) + 2 ATP = 7-cyano-7-carbaguanine + 2 AMP + 2 diphosphate + 2 H(+) [RHEA:27982]

Pathway: 7-cyano-7-deazaguanine biosynthesis (purine metabolism) in Methanothermobacter tenebrarum.
